Organism: Quercus lobata
Source: MapMan bin assignment (PLAZA 5.0)

Genes assigned to this bin (2):
- GH9A1 (glycosyl hydrolase 9A1)
- KOR2 (Six-hairpin glycosidases superfamily protein)

MapMan bin: Cell wall organisation > cellulose > cellulose synthase complex (CSC) > CSC components > class-A endo-1,4-beta-glucanase (KOR)
Identifier: 21.1.1.1.2
Parent bin: Cell wall organisation > cellulose > cellulose synthase complex (CSC) > CSC components
